3-deoxy-D-manno-octulosonate biosynthesis in Roseibium album

Class: Carbohydrate biosynthesis. Proteins placed by automatic annotation (unreviewed entries).

Sub-pathway: 3-deoxy-D-manno-octulosonate from D-ribulose 5-phosphate
Step 2 of 3: 3-deoxy-8-phosphooctulonate synthase (EC 2.5.1.55). Genes: kdsA (LA5096_05388, A0A0M7AW54)
  D-arabinose 5-phosphate + phosphoenolpyruvate + H2O = 3-deoxy-alpha-D-manno-2-octulosonate-8-phosphate + phosphate [RHEA:14053]
